One subsystem of EMBL GEMs Sphingobium yanoikuyae ATCC 51230, a genome-scale metabolic model of Sphingobium yanoikuyae ATCC 51230: 20 reactions and 21 genes.
The model file names no subsystems; reactions are grouped by the subsystem or pathway that their identifiers have in BiGG, VMH, KEGG or MetaCyc, so a group may be only a fragment of its pathway.

reaction | equation | compartment | EC | gene rule | PMID
3-deoxy-D-arabino-heptulosonate 7-phosphate synthetase | D-Erythrose 4-phosphate + H2O + Phosphoenolpyruvate → 2-Dehydro-3-deoxy-D-arabino-heptonate 7-phosphate + Phosphate | cytosol | 2.5.1.54 | A6768_RS15865 | -
3-dehydroquinate synthase | 2-Dehydro-3-deoxy-D-arabino-heptonate 7-phosphate → 3-Dehydroquinate + Phosphate | cytosol | 4.2.3.4 | WP_004211189.1 | -
3-dehydroquinate dehydratase, irreversible | 3-Dehydroquinate → 3-Dehydroshikimate + H2O | cytosol | 4.2.1.10 | WP_004210356.1 or eno | -
Shikimate dehydrogenase | 3-Dehydroshikimate + H+ + NADPH ⇌ NADP+ + Shikimate | cytosol | 1.1.1.282 | WP_004208325.1 or WP_004209201.1 | -
Shikimate kinase | ATP + Shikimate → ADP + H+ + Shikimate 5-phosphate | cytosol | 2.7.1.71 | A6768_RS02600 | -
3-phosphoshikimate 1-carboxyvinyltransferase | Phosphoenolpyruvate + Shikimate 5-phosphate ⇌ 5-O-(1-Carboxyvinyl)-3-phosphoshikimate + Phosphate | cytosol | 2.5.1.19 | WP_004207672.1 | -
Chorismate synthase | 5-O-(1-Carboxyvinyl)-3-phosphoshikimate → Chorismate + Phosphate | cytosol | 4.2.3.5 | WP_004209758.1 | -
Anthranilate synthase | Chorismate + L-Glutamine → Anthranilate + L-Glutamate + H+ + Pyruvate | cytosol | 4.1.3.27 | WP_004207469.1 and WP_037492078.1 | -
Anthranilate phosphoribosyltransferase | Anthranilate + 5-Phospho-alpha-D-ribose 1-diphosphate → Diphosphate + N-(5-Phospho-D-ribosyl)anthranilate | cytosol | 2.4.2.18 | WP_004207474.1 | -
Phosphoribosylanthranilate isomerase (irreversible) | N-(5-Phospho-D-ribosyl)anthranilate → 1-(2-Carboxyphenylamino)-1-deoxy-D-ribulose 5-phosphate | cytosol | 5.3.1.24 | WP_004207655.1 | -
Indole-3-glycerol-phosphate synthase | 1-(2-Carboxyphenylamino)-1-deoxy-D-ribulose 5-phosphate + H+ → C'-(3-Indolyl)-glycerol 3-phosphate + CO2 + H2O | cytosol | 4.1.1.48 | WP_004207475.1 | -
Tryptophan synthase (indoleglycerol phosphate) | C'-(3-Indolyl)-glycerol 3-phosphate + L-Serine → Glyceraldehyde 3-phosphate + H2O + L-Tryptophan | cytosol | 4.2.1.20 | WP_004207656.1 and WP_004207657.1 | -
Tryptophan synthase (indoleglycerol phosphate) | C'-(3-Indolyl)-glycerol 3-phosphate → Glyceraldehyde 3-phosphate + Indole | cytosol | 4.2.1.20 | WP_004207657.1 | -
Tryptophan synthase (indole) | Indole + L-Serine → H2O + L-Tryptophan | cytosol | 4.2.1.20 | WP_004207656.1 | -
Phenylalanine transaminase | 2-Oxoglutarate + L-Phenylalanine ⇌ L-Glutamate + Phenylpyruvate | cytosol | 2.6.1.9 | WP_004208932.1 or WP_004209494.1 or A6768_RS25690 | -
Tyrosine transaminase | 2-Oxoglutarate + L-Tyrosine ⇌ 3-(4-Hydroxyphenyl)pyruvate + L-Glutamate | cytosol | 2.6.1.1, 2.6.1.5, 2.6.1.57 | WP_004208932.1 or WP_004209494.1 or A6768_RS25690 | -
Indolepyruvate ferredoxin oxidoreductase (phenylpyvurate) | CoA + Phenylpyruvate + Ferredoxin (oxidized form 4:2) ⇌ CO2 + H+ + Phenylacetyl-CoA + Ferredoxin (reduced form 4:2) | cytosol | - | - | -
Chorismate mutase | Chorismate → Prephenate | cytosol | 5.4.99.5 | A6768_RS14880 | -
Prephenate dehydrogenase | NAD+ + Prephenate → 3-(4-Hydroxyphenyl)pyruvate + CO2 + NADH | cytosol | 1.3.1.12 | WP_004207672.1 or A6768_RS14880 | -
Prephenate dehydratase | H+ + Prephenate → CO2 + H2O + Phenylpyruvate | cytosol | 4.2.1.91 | WP_004211109.1 | -

Genes: WP_004207474.1, WP_004207469.1, WP_037492078.1, A6768_RS14880, WP_004209758.1, A6768_RS15865, WP_004211189.1, WP_004210356.1, eno, WP_004207475.1, WP_004208932.1, WP_004209494.1, A6768_RS25690, WP_004207672.1, WP_004211109.1, WP_004207655.1, WP_004208325.1, WP_004209201.1, A6768_RS02600, WP_004207656.1, WP_004207657.1

Subsystem: Tyrosine, Tryptophan, and Phenylalanine Metabolism